Organism: Moraxella bovoculi 237. Proteins placed by automatic annotation (unreviewed entries).

Member: ribonucleoside-diphosphate reductase (EC 1.17.4.1). Genes: MBO_02350 (A0A066UP47)
  a 2'-deoxyribonucleoside 5'-diphosphate + [thioredoxin]-disulfide + H2O = a ribonucleoside 5'-diphosphate + [thioredoxin]-dithiol [RHEA:23252]
Other members. Genes: nrdB (MBO_02475, A0A066UP75)

Pathway: DNA replication (genetic information processing) in Moraxella bovoculi 237.
